Pathway: Glycolysis / Gluconeogenesis - Octadecabacter temperatus
KEGG pathway otm00010
Organism: Octadecabacter temperatus (Prokaryotes > Bacteria > Alphaproteobacteria > Octadecabacter)
Projected from a reference pathway through KEGG orthologs, so not all of it need apply to this organism.
Class: Metabolism > Carbohydrate metabolism

Glycolysis is the process of converting glucose into pyruvate and generating small amounts of ATP (energy) and NADH (reducing power). It is a central pathway that produces important precursor metabolites: six-carbon compounds of glucose-6P and fructose-6P and three-carbon compounds of glycerone-P, glyceraldehyde-3P, glycerate-3P, phosphoenolpyruvate, and pyruvate. Acetyl-CoA, another important precursor metabolite, is produced by oxidative decarboxylation of pyruvate. When the enzyme genes of this pathway are examined in completely sequenced genomes, the reaction steps of three-carbon compounds from glycerone-P to pyruvate form a conserved core module, which is found in almost all organisms and which sometimes contains operon structures in bacterial genomes. Gluconeogenesis is a synthesis pathway of glucose from noncarbohydrate precursors. It is essentially a reversal of glycolysis with minor variations of alternative paths.

[Gluconeogenesis, oxaloacetate => fructose-6P (module M00003, complete in this genome)]
1. Oxaloacetate => Phosphoenolpyruvate. ATP + Oxaloacetate <=> ADP + Phosphoenolpyruvate + CO2 (R00341, EC 4.1.1.49). Catalysed by phosphoenolpyruvate carboxykinase (ATP): pckA (OSB_02240).
2. Phosphoenolpyruvate <=> 2-Phospho-D-glycerate. 2-Phospho-D-glycerate <=> Phosphoenolpyruvate + H2O (R00658, EC 4.2.1.11). Catalysed by enolase 1/2/3: eno (OSB_16380).
3. 2-Phospho-D-glycerate <=> 3-Phospho-D-glycerate (R01518, EC 5.4.2.12). Catalysed by 2,3-bisphosphoglycerate-independent phosphoglycerate mutase: gpmI (OSB_00820).
4. 3-Phospho-D-glycerate <=> 3-Phospho-D-glyceroyl phosphate. ATP + 3-Phospho-D-glycerate <=> ADP + 3-Phospho-D-glyceroyl phosphate (R01512, EC 2.7.2.3). Catalysed by phosphoglycerate kinase: pgk (OSB_19320).
5. 3-Phospho-D-glyceroyl phosphate <=> D-Glyceraldehyde 3-phosphate. D-Glyceraldehyde 3-phosphate + Orthophosphate + NAD+ <=> 3-Phospho-D-glyceroyl phosphate + NADH + H+ (R01061, EC 1.2.1.12). Catalysed by glyceraldehyde 3-phosphate dehydrogenase (phosphorylating): gap (OSB_16900), gapA (OSB_16930).
6. D-Glyceraldehyde 3-phosphate <=> Glycerone phosphate (R01015, EC 5.3.1.1). Catalysed by triosephosphate isomerase (TIM): tpiA (OSB_17510).
7. Glycerone phosphate + D-Glyceraldehyde 3-phosphate <=> D-Fructose 1,6-bisphosphate. D-Fructose 1,6-bisphosphate <=> Glycerone phosphate + D-Glyceraldehyde 3-phosphate (R01068, EC 4.1.2.13). Catalysed by fructose-bisphosphate aldolase, class I: fda (OSB_19330); fructose-bisphosphate aldolase, class II: fba (OSB_26470).
8. D-Fructose 1,6-bisphosphate => D-Fructose 6-phosphate. D-Fructose 1,6-bisphosphate + H2O <=> D-Fructose 6-phosphate + Orthophosphate (R00762, EC 3.1.3.11). Catalysed by fructose-1,6-bisphosphatase II / sedoheptulose-1,7-bisphosphatase: glpX (OSB_22590).

[Pyruvate oxidation, pyruvate => acetyl-CoA (module M00307, complete in this genome)]
1. Pyruvate + Thiamin diphosphate => 2-(alpha-Hydroxyethyl)thiamine diphosphate. Pyruvate + Thiamin diphosphate <=> 2-(alpha-Hydroxyethyl)thiamine diphosphate + CO2 (R00014, EC 1.2.4.1). Catalysed by pyruvate dehydrogenase E1 component subunit alpha: acoA (OSB_19360); pyruvate dehydrogenase E1 component subunit beta: bfmBAB (OSB_19370); pyruvate dehydrogenase E1 component: aceE (OSB_03230).
2. 2-(alpha-Hydroxyethyl)thiamine diphosphate + Enzyme N6-(lipoyl)lysine <=> [Dihydrolipoyllysine-residue acetyltransferase] S-acetyldihydrolipoyllysine + Thiamin diphosphate (R03270, EC 1.2.4.1). Catalysed by pyruvate dehydrogenase E1 component subunit alpha: acoA; pyruvate dehydrogenase E1 component subunit beta: bfmBAB; pyruvate dehydrogenase E1 component: aceE.
3. [Dihydrolipoyllysine-residue acetyltransferase] S-acetyldihydrolipoyllysine <=> Acetyl-CoA + Enzyme N6-(dihydrolipoyl)lysine. Acetyl-CoA + Enzyme N6-(dihydrolipoyl)lysine <=> CoA + [Dihydrolipoyllysine-residue acetyltransferase] S-acetyldihydrolipoyllysine (R02569, EC 2.3.1.12). Catalysed by pyruvate dehydrogenase E2 component (dihydrolipoyllysine-residue acetyltransferase): pdhC (OSB_19380).
- Alternative to steps 1-3: Pyruvate => Acetyl-CoA. Pyruvate + CoA + NAD+ <=> Acetyl-CoA + CO2 + NADH + H+ (R00209, EC 1.2.1.104). Catalysed by pyruvate dehydrogenase E1 component subunit alpha: acoA; pyruvate dehydrogenase E1 component subunit beta: bfmBAB; pyruvate dehydrogenase E1 component: aceE; dihydrolipoyl dehydrogenase: lpd3 (OSB_04600), lpd (OSB_17050); pyruvate dehydrogenase E2 component (dihydrolipoyllysine-residue acetyltransferase): pdhC.
4. Enzyme N6-(dihydrolipoyl)lysine <=> Enzyme N6-(lipoyl)lysine. Enzyme N6-(dihydrolipoyl)lysine + NAD+ <=> Enzyme N6-(lipoyl)lysine + NADH + H+ (R07618, EC 1.8.1.4). Catalysed by dihydrolipoyl dehydrogenase: lpd3, lpd.

[Glycolysis (Embden-Meyerhof pathway), glucose => pyruvate (module M00001, partly present)]
1. alpha-D-Glucose => alpha-D-Glucose 6-phosphate. ATP + alpha-D-Glucose <=> ADP + alpha-D-Glucose 6-phosphate (R01786, EC 2.7.1.2). Catalysed by glucokinase: glk_1 (OSB_16000), glk_2 (OSB_25350).
2. alpha-D-Glucose 6-phosphate <=> D-Fructose 6-phosphate (R13199, EC 5.3.1.9). Catalysed by glucose-6-phosphate isomerase: pgi (OSB_16100).
3. D-Fructose 6-phosphate => D-Fructose 1,6-bisphosphate. Reaction R00756 or R05805. No gene is listed for this step.
4. D-Fructose 1,6-bisphosphate <=> Glycerone phosphate + D-Glyceraldehyde 3-phosphate. Reaction R01068 (fda, fba), as in step 7 of module M00003.
5. Glycerone phosphate <=> D-Glyceraldehyde 3-phosphate. Reaction R01015 (tpiA), as in step 6 of module M00003.
6. D-Glyceraldehyde 3-phosphate <=> 3-Phospho-D-glyceroyl phosphate. Reaction R01061 (gap, gapA), as in step 5 of module M00003.
7. 3-Phospho-D-glyceroyl phosphate <=> 3-Phospho-D-glycerate. Reaction R01512 (pgk), as in step 4 of module M00003.
8. 3-Phospho-D-glycerate <=> 2-Phospho-D-glycerate. Reaction R01518 (gpmI), as in step 3 of module M00003.
9. 2-Phospho-D-glycerate <=> Phosphoenolpyruvate. Reaction R00658 (eno), as in step 2 of module M00003.
10. Phosphoenolpyruvate => Pyruvate. ATP + Pyruvate <=> ADP + Phosphoenolpyruvate (R00200, EC 2.7.1.40). Catalysed by pyruvate kinase: ttuE (OSB_28620).

[Further reactions]
- alpha-D-Glucose <=> beta-D-Glucose (R01602, EC 5.1.3.3). Catalysed by aldose 1-epimerase: mro (OSB_28110).
- beta-D-Glucose => beta-D-Glucose 6-phosphate. ATP + beta-D-Glucose <=> ADP + beta-D-Glucose 6-phosphate (R01600, EC 2.7.1.2). Catalysed by glucokinase: glk_1, glk_2.
- alpha-D-Glucose 6-phosphate <=> beta-D-Glucose 6-phosphate (R02739, EC 5.3.1.9). Catalysed by glucose-6-phosphate isomerase: pgi.
- alpha-D-Glucose 6-phosphate <=> beta-D-Fructose 6-phosphate (R02740, EC 5.3.1.9). Catalysed by glucose-6-phosphate isomerase: pgi.
- Pyruvate <=> Phosphoenolpyruvate. ATP + Pyruvate + Orthophosphate <=> AMP + Phosphoenolpyruvate + Diphosphate (R00206, EC 2.7.9.1). Catalysed by pyruvate, orthophosphate dikinase: ppdK (OSB_09690).
- Acetate => Acetyl-CoA. ATP + Acetate + CoA <=> AMP + Diphosphate + Acetyl-CoA (R00235, EC 6.2.1.1). Catalysed by acetyl-CoA synthetase: acsA_1 (OSB_11810).
- Acetaldehyde <=> Acetate. Acetaldehyde + NAD+ + H2O <=> Acetate + NADH + H+ (R00710, EC 1.2.1.3). Catalysed by aldehyde dehydrogenase (NAD+): ald_1 (OSB_23990), aldA (OSB_27070).
- Ethanol <=> Acetaldehyde. Ethanol + NAD+ <=> Acetaldehyde + NADH + H+ (R00754, EC 1.1.1.1). Catalysed by S-(hydroxymethyl)glutathione dehydrogenase / alcohol dehydrogenase: flhA_1 (OSB_01050), OSB_15920.
- D-Glucose 1-phosphate <=> alpha-D-Glucose 6-phosphate (R00959, EC 5.4.2.2). Catalysed by phosphoglucomutase: pgm (OSB_13560).

[Compounds on the reference map, across all species]
Pyruvate; Acetyl-CoA; D-Glucose; Acetate; Oxaloacetate; Thiamin diphosphate; Phosphoenolpyruvate; Acetaldehyde; D-Fructose 6-phosphate; D-Glucose 1-phosphate; Glycerone phosphate; D-Glyceraldehyde 3-phosphate; (S)-Lactate; 3-Phospho-D-glycerate; beta-D-Glucose; 3-Phospho-D-glyceroyl phosphate; alpha-D-Glucose; D-Fructose 1,6-bisphosphate; Ethanol; 2-Phospho-D-glycerate; alpha-D-Glucose 6-phosphate; 2,3-Bisphospho-D-glycerate; beta-D-Glucose 6-phosphate; Salicin; 2-(alpha-Hydroxyethyl)thiamine diphosphate; Arbutin; Arbutin 6-phosphate; Salicin 6-phosphate; Enzyme N6-(lipoyl)lysine; Enzyme N6-(dihydrolipoyl)lysine; [Dihydrolipoyllysine-residue acetyltransferase] S-acetyldihydrolipoyllysine

[Modules complete in this genome]
- Glycolysis, core module involving three-carbon compounds (M00002)
- Gluconeogenesis, oxaloacetate => fructose-6P (M00003)
- Pyruvate oxidation, pyruvate => acetyl-CoA (M00307)

[Related pathways]
- Citrate cycle (TCA cycle); Pentose phosphate pathway; Starch and sucrose metabolism; Pyruvate metabolism; Propanoate metabolism
